Homologous recombination - Corynebacterium faecale
KEGG pathway cfac03440
Organism: Corynebacterium faecale (Prokaryotes > Bacteria > Actinomycetota > Corynebacterium)
Projected from a reference pathway through KEGG orthologs, so not all of it need apply to this organism.
Class: Genetic Information Processing > Replication and repair

Homologous recombination (HR) is essential for the accurate repair of DNA double-strand breaks (DSBs), potentially lethal lesions. HR takes place in the late S-G2 phase of the cell cycle and involves the generation of a single-stranded region of DNA, followed by strand invasion, formation of a Holliday junction, DNA synthesis using the intact strand as a template, branch migration and resolution. It is investigated that RecA/Rad51 family proteins play a central role. The breast cancer susceptibility protein Brca2 and the RecQ helicase BLM (Bloom syndrome mutated) are tumor suppressors that maintain genome integrity, at least in part, through HR.

Genes:
- ssb1 (CFAEC_06075): Single-stranded DNA-binding protein [K03111]
- ssb2 (CFAEC_10745): Single-stranded DNA-binding protein [K03111]
- ssb3 (CFAEC_13125): Single-stranded DNA-binding protein [K03111]
- ssb4 (CFAEC_13850): Single-stranded DNA-binding protein 2 [K03111]
- recF (CFAEC_00015): DNA replication and repair protein RecF [K03629]
- recO (CFAEC_09960): DNA repair protein RecO [K03584]
- recR (CFAEC_01030): Recombination protein RecR [K06187]
- CFAEC_08375: recombinase
- polA (CFAEC_06390): DNA polymerase I [K02335; EC 2.7.7.7]
- ruvA (CFAEC_07920): Holliday junction ATP-dependent DNA helicase RuvA [K03550]
- ruvB (CFAEC_07915): Holliday junction ATP-dependent DNA helicase RuvB [K03551; EC 5.6.2.4]
- ruvC (CFAEC_07925): Crossover junction endodeoxyribonuclease RuvC [K01159; EC 3.1.21.10]
- CFAEC_00080: Divergent AAA domain protein [K03655; EC 5.6.2.4]
- recG (CFAEC_06320): ATP-dependent DNA helicase RecG [K03655; EC 5.6.2.4]
- CFAEC_12015: Divergent AAA domain protein [K03655; EC 5.6.2.4]
- CFAEC_13290: Divergent AAA domain protein [K03655; EC 5.6.2.4]
- dnaE2 (CFAEC_09215): DNA polymerase III subunit alpha [K02337; EC 2.7.7.7]
- dnaN (CFAEC_00010): DNA polymerase III subunit beta [K02338; EC 2.7.7.7]
- dnaX1 (CFAEC_01020): DNA polymerase III subunit tau [K02343; EC 2.7.7.7]
- CFAEC_10325: hypothetical protein [K02340; EC 2.7.7.7]
- dnaX2 (CFAEC_01360): DNA polymerase III subunit tau [K02341; EC 2.7.7.7]
- CFAEC_01045: DNA polymerase III subunit epsilon [K02342; EC 2.7.7.7]
- CFAEC_05945: DNA polymerase III subunit epsilon [K02342; EC 2.7.7.7]
- polC2 (CFAEC_06185): DNA polymerase III PolC-type [K02342; EC 2.7.7.7]
- polC3 (CFAEC_06415): DNA polymerase III PolC-type [K02342; EC 2.7.7.7]
- polC4 (CFAEC_09150): DNA polymerase III PolC-type [K02342; EC 2.7.7.7]
- priA (CFAEC_07665): Primosomal protein N' [K04066; EC 5.6.2.4]
